# Taurine and hypotaurine metabolism - Flavivirga abyssicola
KEGG pathway fay00430
Organism: Flavivirga abyssicola (Prokaryotes > Bacteria > Bacteroidota > Flavivirga)
Genes are placed on KEGG's reference pathway by orthology. The organism may not use every step.
Class: Metabolism > Metabolism of other amino acids

[Phosphate acetyltransferase-acetate kinase pathway, acetyl-CoA => acetate (module M00579, complete in this genome)]
Step 1: Acetyl-CoA <=> Acetyl phosphate. Acetyl-CoA + Orthophosphate <=> CoA + Acetyl phosphate (R00230, EC 2.3.1.8). Catalysed by phosphate acetyltransferase: pta (Q4Q34_10230).
Step 2: Acetyl phosphate <=> Acetate. ATP + Acetate <=> ADP + Acetyl phosphate (R00315, EC 2.7.2.1). Catalysed by acetate kinase: Q4Q34_10225.

[Further reactions]
* Taurine => 5-L-Glutamyl-taurine. (5-L-Glutamyl)-peptide + Taurine <=> Peptide + 5-L-Glutamyl-taurine (R01687, EC 2.3.2.2). Catalysed by gamma-glutamyltranspeptidase / glutathione hydrolase: ggt (Q4Q34_16390).
* L-Alanine <=> Pyruvate. L-Alanine + NAD+ + H2O <=> Pyruvate + Ammonia + NADH + H+ (R00396, EC 1.4.1.1). Catalysed by alanine dehydrogenase: ald (Q4Q34_05315), Q4Q34_17230.

[Compounds on the reference map, across all species]
Pyruvate; Acetyl-CoA; L-Glutamate; 2-Oxoglutarate; Acetate; L-Alanine; Acetaldehyde; Sulfite; L-Cysteine; Acetyl phosphate; Taurine; L-Cysteate; Hypotaurine; Sulfoacetaldehyde; 3-Sulfino-L-alanine; Cysteamine; Taurocyamine; N-Phosphotaurocyamine; Taurocholate; 2-Hydroxyethanesulfonate; 5-L-Glutamyl-taurine; Aminoacetaldehyde; Sulfoacetate; Sulfoacetyl-CoA

[Modules complete in this genome]
* Phosphate acetyltransferase-acetate kinase pathway, acetyl-CoA => acetate (M00579)

[Related pathways]
* Cysteine and methionine metabolism; Cyanoamino acid metabolism; Glutathione metabolism; Pyruvate metabolism; Sulfur metabolism
